Pathway: Pyrimidine metabolism - Chromobacterium phragmitis IIBBL 274-1
KEGG pathway chrb00240
Organism: Chromobacterium phragmitis IIBBL 274-1 (Prokaryotes > Bacteria > Betaproteobacteria > Chromobacterium)
Projected from a reference pathway through KEGG orthologs, so not all of it need apply to this organism.
Class: Metabolism > Nucleotide metabolism

De novo pyrimidine biosynthesis, glutamine (+ PRPP) => UMP (module M00051, complete in this genome)
(1) L-Glutamine => Carbamoyl phosphate. 2 ATP + L-Glutamine + HCO3- + H2O <=> 2 ADP + Orthophosphate + L-Glutamate + Carbamoyl phosphate (R00575, EC 6.3.5.5). Catalysed by carbamoyl-phosphate synthase large subunit: carB (DK843_09635); carbamoyl-phosphate synthase small subunit: DK843_09645.
(2) Carbamoyl phosphate => N-Carbamoyl-L-aspartate. Carbamoyl phosphate + L-Aspartate <=> Orthophosphate + N-Carbamoyl-L-aspartate (R01397, EC 2.1.3.2). Catalysed by aspartate carbamoyltransferase catalytic subunit: DK843_13050; aspartate carbamoyltransferase regulatory subunit: DK843_13045.
(3) N-Carbamoyl-L-aspartate <=> (S)-Dihydroorotate. (S)-Dihydroorotate + H2O <=> N-Carbamoyl-L-aspartate (R01993, EC 3.5.2.3). Catalysed by dihydroorotase: DK843_15245.
(4) (S)-Dihydroorotate <=> Orotate. (S)-Dihydroorotate + Fumarate <=> Orotate + Succinate (R01867, EC 1.3.98.1). Catalysed by dihydroorotate dehydrogenase (fumarate): DK843_08315. Alternatively: (S)-Dihydroorotate + Quinone <=> Orotate + Hydroquinone (R01868, EC 1.3.5.2). Catalysed by dihydroorotate dehydrogenase: DK843_21750.
(5) Orotate + 5-Phospho-alpha-D-ribose 1-diphosphate <=> Orotidine 5'-phosphate. Orotidine 5'-phosphate + Diphosphate <=> Orotate + 5-Phospho-alpha-D-ribose 1-diphosphate (R01870, EC 2.4.2.10). Catalysed by orotate phosphoribosyltransferase: DK843_15695.
(6) Orotidine 5'-phosphate => UMP. Orotidine 5'-phosphate <=> UMP + CO2 (R00965, EC 4.1.1.23). Catalysed by orotidine-5'-phosphate decarboxylase: DK843_05030.

Pyrimidine deoxyribonucleotide biosynthesis, UDP => dTTP (module M00938, complete in this genome)
(1) UDP => dUDP. dUDP + Thioredoxin disulfide + H2O <=> Thioredoxin + UDP (R02018, EC 1.17.4.1). Catalysed by ribonucleoside-diphosphate reductase alpha chain: DK843_01710, DK843_20390; ribonucleoside-diphosphate reductase beta chain: DK843_01690.
(2) dUDP <=> dUTP. ATP + dUDP <=> ADP + dUTP (R02331, EC 2.7.4.6). Catalysed by nucleoside-diphosphate kinase: DK843_08190.
(3) dUTP => dUMP. dUTP + H2O <=> dUMP + Diphosphate (R02100, EC 3.6.1.23). Catalysed by dUTP diphosphatase: DK843_20810.
(4) dUMP => dTMP. dUMP + 5,10-Methylenetetrahydrofolate <=> Dihydrofolate + dTMP (R02101, EC 2.1.1.45). Catalysed by thymidylate synthase: DK843_18135.
(5) dTMP => dTDP. ATP + dTMP <=> ADP + dTDP (R02094, EC 2.7.4.9). Catalysed by dTMP kinase: DK843_09170.
(6) dTDP <=> dTTP. ATP + dTDP <=> ADP + dTTP (R02093, EC 2.7.4.6). Catalysed by nucleoside-diphosphate kinase: DK843_08190.

Pyrimidine ribonucleotide biosynthesis, UMP => UDP/UTP,CDP/CTP (module M00052, complete in this genome)
(1) UMP <=> UDP. ATP + UMP <=> ADP + UDP (R00158, EC 2.7.4.22). Catalysed by uridylate kinase: DK843_00980.
(2) UDP <=> UTP. ATP + UDP <=> ADP + UTP (R00156, EC 2.7.4.6). Catalysed by nucleoside-diphosphate kinase: DK843_08190.
(3) UTP => CTP. ATP + UTP + Ammonia <=> ADP + Orthophosphate + CTP (R00571, EC 6.3.4.2). Catalysed by CTP synthase: pyrG (DK843_07710). Alternatively: ATP + UTP + L-Glutamine + H2O <=> ADP + Orthophosphate + CTP + L-Glutamate (R00573, EC 6.3.4.2). Catalysed by CTP synthase: pyrG.
(4) CTP <=> CDP. ATP + CDP <=> ADP + CTP (R00570, EC 2.7.4.6). Catalysed by nucleoside-diphosphate kinase: DK843_08190.

Deoxyribonucleotide biosynthesis, ADP/GDP/CDP/UDP => dATP/dGTP/dCTP/dUTP (module M00053, complete in this genome)
(1) ADP => dADP. dADP + Thioredoxin disulfide + H2O <=> Thioredoxin + ADP (R02017, EC 1.17.4.1). Catalysed by ribonucleoside-diphosphate reductase alpha chain: DK843_01710, DK843_20390; ribonucleoside-diphosphate reductase beta chain: DK843_01690.
(2) dADP => dATP. ATP + dADP <=> ADP + dATP (R01137, EC 2.7.4.6). Catalysed by nucleoside-diphosphate kinase: DK843_08190.
(3) New starting compound: GDP => dGDP. dGDP + Thioredoxin disulfide + H2O <=> GDP + Thioredoxin (R02019, EC 1.17.4.1). Catalysed by ribonucleoside-diphosphate reductase alpha chain: DK843_01710, DK843_20390; ribonucleoside-diphosphate reductase beta chain: DK843_01690.
(4) dGDP => dGTP. ATP + dGDP <=> ADP + dGTP (R01857, EC 2.7.4.6). Catalysed by nucleoside-diphosphate kinase: DK843_08190.
(5) New starting compound: CDP => dCDP. dCDP + Thioredoxin disulfide + H2O <=> Thioredoxin + CDP (R02024, EC 1.17.4.1). Catalysed by ribonucleoside-diphosphate reductase alpha chain: DK843_01710, DK843_20390; ribonucleoside-diphosphate reductase beta chain: DK843_01690.
(6) dCDP <=> dCTP. ATP + dCDP <=> ADP + dCTP (R02326, EC 2.7.4.6). Catalysed by nucleoside-diphosphate kinase: DK843_08190.
(7) New starting compound: UDP => dUDP. Reaction R02018 (DK843_01710, DK843_20390, DK843_01690), as in step 1 of module M00938.
(8) dUDP <=> dUTP. Reaction R02331 (DK843_08190), as in step 2 of module M00938.

Further reactions
- 3-Oxopropanoate => 3-Hydroxypropanoate. 3-Hydroxypropanoate + NADP+ <=> 3-Oxopropanoate + NADPH + H+ (R09289, EC 1.1.1.-). Catalysed by 3-hydroxypropanoate dehydrogenase: DK843_21755; 3-hydroxy acid dehydrogenase / malonic semialdehyde reductase: DK843_05605.
- Uracil => UMP. UMP + Diphosphate <=> Uracil + 5-Phospho-alpha-D-ribose 1-diphosphate (R00966, EC 2.4.2.9). Catalysed by uracil phosphoribosyltransferase: DK843_08685.
- UMP => Uridine. UMP + H2O <=> Uridine + Orthophosphate (R00963, EC 3.1.3.5). Catalysed by 5'-nucleotidase: DK843_20800; 5'-nucleotidase: DK843_06380; 5'/3'-nucleotidase: DK843_08955; 5'-nucleotidase / UDP-sugar diphosphatase: ushA (DK843_21480).
- Uridine => UMP. ATP + Uridine <=> ADP + UMP (R00964, EC 2.7.1.48). Catalysed by uridine kinase: DK843_18420.
- Uridine => UMP. UTP + Uridine <=> UDP + UMP (R00967). Catalysed by uridine kinase: DK843_18420.
- Uridine => UMP. GTP + Uridine <=> GDP + UMP (R00968, EC 2.7.1.48). Catalysed by uridine kinase: DK843_18420.
- Uridine => UMP. ITP + Uridine <=> IDP + UMP (R00970). Catalysed by uridine kinase: DK843_18420.
- Uridine => UMP. dGTP + Uridine <=> dGDP + UMP (R01880). Catalysed by uridine kinase: DK843_18420.
- Uridine => UMP. dTTP + Uridine <=> dTDP + UMP (R02097). Catalysed by uridine kinase: DK843_18420.
- Uridine => UMP. dCTP + Uridine <=> dCDP + UMP (R02327). Catalysed by uridine kinase: DK843_18420.
- Uridine => UMP. dUTP + Uridine <=> dUDP + UMP (R02332). Catalysed by uridine kinase: DK843_18420.
- dUMP => dUDP. ATP + dUMP <=> ADP + dUDP (R02098, EC 2.7.4.9). Catalysed by dTMP kinase: DK843_09170.
- dUMP => Deoxyuridine. dUMP + H2O <=> Deoxyuridine + Orthophosphate (R02102, EC 3.1.3.5, 3.1.3.89). Catalysed by 5'-nucleotidase: DK843_20800; 5'-nucleotidase: DK843_06380; 5'/3'-nucleotidase: DK843_08955; 5'-nucleotidase: DK843_11930; 5'-nucleotidase / UDP-sugar diphosphatase: ushA.
- Deoxyuridine => dUMP. ATP + Deoxyuridine <=> ADP + dUMP (R02099, EC 2.7.1.21). Catalysed by thymidine kinase: DK843_01950.
- Deoxyuridine <=> Uracil. Deoxyuridine + Orthophosphate <=> Uracil + 2-Deoxy-D-ribose 1-phosphate (R02484, EC 2.4.2.4). Catalysed by thymidine phosphorylase: deoA (DK843_09055).
- dTMP => Thymidine. dTMP + H2O <=> Thymidine + Orthophosphate (R01569, EC 3.1.3.5, 3.1.3.89). Catalysed by 5'-nucleotidase: DK843_20800; 5'-nucleotidase: DK843_06380; 5'/3'-nucleotidase: DK843_08955; 5'-nucleotidase: DK843_11930; 5'-nucleotidase / UDP-sugar diphosphatase: ushA.
- Thymidine => dTMP. ATP + Thymidine <=> ADP + dTMP (R01567, EC 2.7.1.21). Catalysed by thymidine kinase: DK843_01950.
- Thymidine <=> Thymine + 2-Deoxy-D-ribose 1-phosphate. Thymidine + Orthophosphate <=> Thymine + 2-Deoxy-D-ribose 1-phosphate (R01570, EC 2.4.2.4). Catalysed by thymidine phosphorylase: deoA.
- dTTP => dTMP. dTTP + H2O <=> dTMP + Diphosphate (R11323, EC 3.6.1.-). Catalysed by nucleoside triphosphate pyrophosphatase: DK843_14130.
- UTP => UMP. UTP + H2O <=> UMP + Diphosphate (R00662, EC 3.6.1.-). Catalysed by nucleoside triphosphate pyrophosphatase: DK843_14130; UTP pyrophosphatase: DK843_13000.
- UTP => dUTP. UTP + Formate <=> dUTP + CO2 + H2O (R11635, EC 1.1.98.6). Catalysed by ribonucleoside-triphosphate reductase (formate): DK843_02295.
- CTP => CMP. CTP + H2O <=> CMP + Diphosphate (R00515, EC 3.6.1.-). Catalysed by nucleoside triphosphate pyrophosphatase: DK843_14130.
- Cytidine => CMP. ATP + Cytidine <=> ADP + CMP (R00513, EC 2.7.1.48). Catalysed by uridine kinase: DK843_18420.
- CMP => Cytidine. CMP + H2O <=> Cytidine + Orthophosphate (R00511, EC 3.1.3.5). Catalysed by 5'-nucleotidase: DK843_20800; 5'-nucleotidase: DK843_06380; 5'/3'-nucleotidase: DK843_08955; 5'-nucleotidase / UDP-sugar diphosphatase: ushA.
- Cytidine => CMP. UTP + Cytidine <=> UDP + CMP (R00516). Catalysed by uridine kinase: DK843_18420.
- CMP <=> CDP. ATP + CMP <=> ADP + CDP (R00512, EC 2.7.4.25). Catalysed by CMP/dCMP kinase: DK843_05055.
- dCMP => Deoxycytidine. dCMP + H2O <=> Deoxycytidine + Orthophosphate (R01664, EC 3.1.3.5, 3.1.3.89). Catalysed by 5'-nucleotidase: DK843_20800; 5'-nucleotidase: DK843_06380; 5'/3'-nucleotidase: DK843_08955; 5'-nucleotidase: DK843_11930; 5'-nucleotidase / UDP-sugar diphosphatase: ushA.
- dCMP <=> dCDP. ATP + dCMP <=> ADP + dCDP (R01665, EC 2.7.4.25). Catalysed by CMP/dCMP kinase: DK843_05055.
- 2'-Deoxy-5-hydroxymethylcytidine-5'-diphosphate => 2'-Deoxy-5-hydroxymethylcytidine-5'-triphosphate. 2'-Deoxy-5-hydroxymethylcytidine-5'-diphosphate + ATP <=> 2'-Deoxy-5-hydroxymethylcytidine-5'-triphosphate + ADP (R00139, EC 2.7.4.6). Catalysed by nucleoside-diphosphate kinase: DK843_08190.
- Deoxycytidine => Deoxyuridine. Deoxycytidine + H2O <=> Deoxyuridine + Ammonia (R02485, EC 3.5.4.5). Catalysed by cytidine deaminase: DK843_02990.
- dCTP => dUTP. dCTP + H2O <=> dUTP + Ammonia (R02325, EC 3.5.4.13). Catalysed by dCTP deaminase: DK843_08335.
- Cytidine => CMP. GTP + Cytidine <=> GDP + CMP (R00517, EC 2.7.1.48). Catalysed by uridine kinase: DK843_18420.
- Cytidine => CMP. dATP + Cytidine <=> dADP + CMP (R01548). Catalysed by uridine kinase: DK843_18420.
- Cytidine => Uridine. Cytidine + H2O <=> Uridine + Ammonia (R01878, EC 3.5.4.5). Catalysed by cytidine deaminase: DK843_02990.
- Cytidine => CMP. dGTP + Cytidine <=> dGDP + CMP (R02091). Catalysed by uridine kinase: DK843_18420.
- Cytidine => CMP. dCTP + Cytidine <=> dCDP + CMP (R02371). Catalysed by uridine kinase: DK843_18420.
- Cytidine => CMP. dUTP + Cytidine <=> dUDP + CMP (R02372). Catalysed by uridine kinase: DK843_18420.
- CTP => dCTP. CTP + Formate <=> dCTP + CO2 + H2O (R11636, EC 1.1.98.6). Catalysed by ribonucleoside-triphosphate reductase (formate): DK843_02295.
- 2',3'-Cyclic UMP => 3'-UMP. 2',3'-Cyclic UMP + H2O <=> 3'-UMP (R03538, EC 3.1.4.16). Catalysed by 2',3'-cyclic-nucleotide 2'-phosphodiesterase / 3'-nucleotidase: DK843_13455.
- 3'-UMP => Uridine. 3'-UMP + H2O <=> Uridine + Orthophosphate (R01877, EC 3.1.3.6). Catalysed by 2',3'-cyclic-nucleotide 2'-phosphodiesterase / 3'-nucleotidase: DK843_13455; 5'/3'-nucleotidase: DK843_08955.
- 2',3'-Cyclic CMP => 3'-CMP. 2',3'-Cyclic CMP + H2O <=> 3'-CMP (R03929, EC 3.1.4.16). Catalysed by 2',3'-cyclic-nucleotide 2'-phosphodiesterase / 3'-nucleotidase: DK843_13455.
- 3'-CMP => Cytidine. 3'-CMP + H2O <=> Cytidine + Orthophosphate (R02370, EC 3.1.3.6). Catalysed by 2',3'-cyclic-nucleotide 2'-phosphodiesterase / 3'-nucleotidase: DK843_13455; 5'/3'-nucleotidase: DK843_08955.

Modules complete in this genome
- De novo pyrimidine biosynthesis, glutamine (+ PRPP) => UMP (M00051)
- Pyrimidine ribonucleotide biosynthesis, UMP => UDP/UTP,CDP/CTP (M00052)
- Deoxyribonucleotide biosynthesis, ADP/GDP/CDP/UDP => dATP/dGTP/dCTP/dUTP (M00053)
- Pyrimidine deoxyribonucleotide biosynthesis, UDP => dTTP (M00938)
